Pyridoxal 5'-phosphate biosynthesis in Slackia isoflavoniconvertens

Class: Cofactor biosynthesis. Proteins placed by automatic annotation (unreviewed entries).

Member: pyridoxal 5'-phosphate synthase (glutamine hydrolyzing) (EC 4.3.3.6). Genes: pdxS (DMP05_02995, A0A3N0IHX9)
  aldehydo-D-ribose 5-phosphate + D-glyceraldehyde 3-phosphate + L-glutamine = pyridoxal 5'-phosphate + L-glutamate + phosphate + 3 H2O + H(+) [RHEA:31507]
Member: pyridoxal 5'-phosphate synthase (glutamine hydrolyzing) (EC 4.3.3.6); glutaminase (EC 3.5.1.2). Genes: pdxT (DMP05_02990, A0A3N0IGQ0)
  aldehydo-D-ribose 5-phosphate + D-glyceraldehyde 3-phosphate + L-glutamine = pyridoxal 5'-phosphate + L-glutamate + phosphate + 3 H2O + H(+) [RHEA:31507]
  L-glutamine + H2O = L-glutamate + NH4(+) [RHEA:15889]
